beta-Alanine metabolism in Lentihominibacter faecis
Subsystem of 2764712.3 (emmamglass/ProbioticsAndWomensHealth), a genome-scale metabolic model of Lentihominibacter faecis. It holds 4 reactions and 4 genes.
The model file names no subsystems; reactions are grouped by the subsystem or pathway that their identifiers have in BiGG, VMH, KEGG or MetaCyc, so a group may be only a fragment of its pathway.
The model names genes by KEGG entries, such as ssm:Spirs_0789. These are probably homologs, not this organism's own genes.

1. 3-aminopropanal:NAD+ oxidoreductase (rxn31895_c), EC 1.2.1.-, 1.2.1.19, 1.2.1.3
   3-Aminopropanal + H2O + NAD <=> NADH + 2 H+ + beta-Alanine  (cytosol)
   Genes: ssm:Spirs_0789

2. Pantoate:Beta-Alanine Ligase (Amp-Forming) (rxn35352_c), EC 6.3.2.1
   Pantoate + ATP + beta-Alanine => PAN + PPi + AMP + 2 H+  (cytosol)
   Genes: ruj:E5Z56_06255

3. 3-Aminopropanoate:2-oxoglutarate aminotransferase (rxn28267_c), EC 2.6.1.19, 2.6.1.55
   2-Oxoglutarate + beta-Alanine <=> 3-Oxopropanoate + L-Glutamate  (cytosol)
   Genes: crs:FQB35_11655

4. Malonyl-CoA Decarboxylase (rxn32740_c), EC 4.1.1.9
   H+ + Malonyl-CoA => CO2 + Acetyl-CoA  (cytosol)
   Genes: sme:SMa0151